Organism: Glycine max
Source: MapMan bin assignment (PLAZA 5.0)

Genes assigned to this bin (3):
- LOC100794313 (formate dehydrogenase 1, mitochondrial-like)
- LOC100796009 (formate dehydrogenase 1, mitochondrial)
- LOC100797606 (formate dehydrogenase, mitochondrial-like)

MapMan bin: Enzyme classification > EC_1 oxidoreductases > EC_1.17 oxidoreductase acting on CH or CH2 group
Identifier: 50.1.16
Parent bin: Enzyme classification > EC_1 oxidoreductases
